# Pentose phosphate pathway - Staphylococcus edaphicus
KEGG pathway seda00030
Organism: Staphylococcus edaphicus (Prokaryotes > Bacteria > Bacilli > Staphylococcus)
The steps and any description are KEGG's general ones. This genome's genes are matched to them by orthology.
Class: Metabolism > Carbohydrate metabolism

Pentose phosphate pathway (Pentose phosphate cycle) (module M00004, complete in this genome)
Step 1: beta-D-Glucose 6-phosphate => D-Glucono-1,5-lactone 6-phosphate. beta-D-Glucose 6-phosphate + NADP+ <=> D-Glucono-1,5-lactone 6-phosphate + NADPH + H+ (R02736, EC 1.1.1.363, 1.1.1.49). Catalysed by glucose-6-phosphate 1-dehydrogenase: zwf (MNY58_07015). Alternatively: beta-D-Glucose 6-phosphate + NAD+ <=> D-Glucono-1,5-lactone 6-phosphate + NADH + H+ (R10907, EC 1.1.1.363). Catalysed by glucose-6-phosphate 1-dehydrogenase: zwf.
Step 2: D-Glucono-1,5-lactone 6-phosphate => 6-Phospho-D-gluconate. D-Glucono-1,5-lactone 6-phosphate + H2O <=> 6-Phospho-D-gluconate (R02035, EC 3.1.1.31). Catalysed by 6-phosphogluconolactonase: MNY58_04625.
Step 3: 6-Phospho-D-gluconate => D-Ribulose 5-phosphate. 6-Phospho-D-gluconate + NADP+ <=> D-Ribulose 5-phosphate + CO2 + NADPH + H+ (R01528, EC 1.1.1.44). Catalysed by 6-phosphogluconate dehydrogenase: gndA (MNY58_06985). Alternatively: 6-Phospho-D-gluconate + NAD+ <=> D-Ribulose 5-phosphate + CO2 + NADH + H+ (R10221, EC 1.1.1.343). Catalysed by 6-phosphogluconate dehydrogenase: gndA.
Step 4: D-Ribulose 5-phosphate <=> D-Xylulose 5-phosphate (R01529, EC 5.1.3.1). Catalysed by ribulose-phosphate 3-epimerase: rpe (MNY58_08510).
Step 5: From the product of step 3: D-Ribulose 5-phosphate <=> D-Ribose 5-phosphate. D-Ribose 5-phosphate <=> D-Ribulose 5-phosphate (R01056, EC 5.3.1.6). Catalysed by ribose 5-phosphate isomerase A: MNY58_03085; ribose 5-phosphate isomerase B: rpiB (MNY58_02875).
Step 6: D-Ribose 5-phosphate + D-Xylulose 5-phosphate <=> Sedoheptulose 7-phosphate + D-Glyceraldehyde 3-phosphate. Sedoheptulose 7-phosphate + D-Glyceraldehyde 3-phosphate <=> D-Ribose 5-phosphate + D-Xylulose 5-phosphate (R01641, EC 2.2.1.1). Catalysed by transketolase: tkt (MNY58_07895).
Step 7: Sedoheptulose 7-phosphate + D-Glyceraldehyde 3-phosphate <=> D-Erythrose 4-phosphate + D-Fructose 6-phosphate (R08575, EC 2.2.1.2). Catalysed by transaldolase: MNY58_05700.
Step 8: D-Erythrose 4-phosphate + D-Xylulose 5-phosphate <=> D-Fructose 6-phosphate + D-Glyceraldehyde 3-phosphate. D-Fructose 6-phosphate + D-Glyceraldehyde 3-phosphate <=> D-Erythrose 4-phosphate + D-Xylulose 5-phosphate (R01067, EC 2.2.1.1). Catalysed by transketolase: tkt.
Step 9: D-Fructose 6-phosphate <=> alpha-D-Glucose 6-phosphate. alpha-D-Glucose 6-phosphate <=> D-Fructose 6-phosphate (R13199, EC 5.3.1.9). Catalysed by glucose-6-phosphate isomerase: MNY58_09700.
Step 10: alpha-D-Glucose 6-phosphate <=> beta-D-Glucose 6-phosphate (R02739, EC 5.3.1.9). Catalysed by glucose-6-phosphate isomerase: MNY58_09700.

Formaldehyde assimilation, ribulose monophosphate pathway (module M00345, complete in this genome)
Step 1: D-Ribulose 5-phosphate + Formaldehyde <=> D-arabino-Hex-3-ulose 6-phosphate (R05338, EC 4.1.2.43). Catalysed by 3-hexulose-6-phosphate synthase: hxlA (MNY58_11550).
Step 2: D-arabino-Hex-3-ulose 6-phosphate <=> D-Fructose 6-phosphate (R05339, EC 5.3.1.27). Catalysed by 6-phospho-3-hexuloisomerase: hxlB (MNY58_11545).
Step 3: D-Fructose 6-phosphate => D-Fructose 1,6-bisphosphate. ATP + D-Fructose 6-phosphate <=> ADP + D-Fructose 1,6-bisphosphate (R00756, EC 2.7.1.11). Catalysed by 6-phosphofructokinase 1: pfkA (MNY58_06110).
Step 4: D-Fructose 1,6-bisphosphate <=> D-Glyceraldehyde 3-phosphate. D-Fructose 1,6-bisphosphate <=> Glycerone phosphate + D-Glyceraldehyde 3-phosphate (R01068, EC 4.1.2.13). Catalysed by fructose-bisphosphate aldolase, class I: MNY58_01185; fructose-bisphosphate aldolase, class II: MNY58_04070.

Further reactions
* 2-Dehydro-3-deoxy-6-phospho-D-gluconate <=> D-Glyceraldehyde 3-phosphate + Pyruvate (R05605, EC 4.1.2.14). Catalysed by 2-dehydro-3-deoxyphosphogluconate aldolase / (4S)-4-hydroxy-2-oxoglutarate aldolase: eda (MNY58_11745).
* D-Ribose 5-phosphate <=> 5-Phospho-alpha-D-ribose 1-diphosphate. ATP + D-Ribose 5-phosphate <=> AMP + 5-Phospho-alpha-D-ribose 1-diphosphate (R01049, EC 2.7.6.1). Catalysed by ribose-phosphate pyrophosphokinase: MNY58_12210.
* 2-Dehydro-3-deoxy-D-gluconate => 2-Dehydro-3-deoxy-6-phospho-D-gluconate. ATP + 2-Dehydro-3-deoxy-D-gluconate <=> ADP + 2-Dehydro-3-deoxy-6-phospho-D-gluconate (R01541, EC 2.7.1.45). Catalysed by 2-dehydro-3-deoxygluconokinase: MNY58_11740.
* D-Fructose 1,6-bisphosphate => D-Fructose 6-phosphate. D-Fructose 1,6-bisphosphate + H2O <=> D-Fructose 6-phosphate + Orthophosphate (R00762, EC 3.1.3.11). Catalysed by fructose-1,6-bisphosphatase III: MNY58_02145.
* alpha-D-Glucose 6-phosphate <=> beta-D-Fructose 6-phosphate (R02740, EC 5.3.1.9). Catalysed by glucose-6-phosphate isomerase: MNY58_09700.
* D-Gluconic acid => 6-Phospho-D-gluconate. ATP + D-Gluconic acid <=> ADP + 6-Phospho-D-gluconate (R01737, EC 2.7.1.12). Catalysed by gluconokinase: gntK (MNY58_02200).
* D-Ribose <=> D-Ribose 5-phosphate. ATP + D-Ribose <=> ADP + D-Ribose 5-phosphate (R01051, EC 2.7.1.15). Catalysed by ribokinase: rbsK (MNY58_03995).
* alpha-D-Ribose 1-phosphate <=> D-Ribose 5-phosphate (R01057, EC 5.4.2.2, 5.4.2.7). Catalysed by phosphoglucomutase: MNY58_09320; phosphopentomutase: deoB (MNY58_04020).
* beta-D-Glucose <=> D-Glucono-1,5-lactone. beta-D-Glucose + NAD+ <=> D-Glucono-1,5-lactone + NADH + H+ (R01520, EC 1.1.1.47). Catalysed by glucose 1-dehydrogenase: MNY58_03505.
* beta-D-Glucose <=> D-Glucono-1,5-lactone. beta-D-Glucose + NADP+ <=> D-Glucono-1,5-lactone + NADPH + H+ (R01521, EC 1.1.1.47). Catalysed by glucose 1-dehydrogenase: MNY58_03505.
* 2-Deoxy-D-ribose 1-phosphate <=> 2-Deoxy-D-ribose 5-phosphate (R02749, EC 5.4.2.7). Catalysed by phosphopentomutase: deoB.
* 2-Deoxy-D-ribose 5-phosphate <=> D-Glyceraldehyde 3-phosphate. 2-Deoxy-D-ribose 5-phosphate <=> D-Glyceraldehyde 3-phosphate + Acetaldehyde (R01066, EC 4.1.2.4). Catalysed by deoxyribose-phosphate aldolase: deoC (MNY58_04010).
* Deoxyribose <=> 2-Deoxy-D-ribose 5-phosphate. 2-Deoxy-D-ribose 5-phosphate + ADP <=> Deoxyribose + ATP (R02750, EC 2.7.1.15). Catalysed by ribokinase: rbsK.

Modules complete in this genome
* Formaldehyde assimilation, ribulose monophosphate pathway (M00345)
* Pentose phosphate pathway (Pentose phosphate cycle) (M00004)
* PRPP biosynthesis, ribose-5P => PRPP (M00005)
* Pentose phosphate pathway, oxidative phase, glucose-6P => ribulose-5P (M00006)
* Pentose phosphate pathway, non-oxidative phase, fructose-6P => ribose-5P (M00007)
* Pentose phosphate pathway, archaea, fructose-6P => ribose-5P (M00580)
